A KEGG organism pathway
Organism: Antarcticibacterium flavum (Prokaryotes > Bacteria > Bacteroidota > Antarcticibacterium)
Genes are placed on KEGG's reference pathway by orthology. The organism may not use every step.

Reactions
  L-Glutamate => L-Glutamyl 5-phosphate. ATP + L-Glutamate <=> ADP + L-Glutamyl 5-phosphate (R00239, EC 2.7.2.11). Catalysed by glutamate 5-kinase: proB (FHG64_03780).
  L-Glutamyl 5-phosphate => L-Glutamate 5-semialdehyde. L-Glutamate 5-semialdehyde + Orthophosphate + NADP+ <=> L-Glutamyl 5-phosphate + NADPH + H+ (R03313, EC 1.2.1.41). Catalysed by glutamate-5-semialdehyde dehydrogenase: FHG64_03785.

Name of this pathway: Carbapenem biosynthesis - Antarcticibacterium flavum
KEGG pathway afla00332
Class: Metabolism > Biosynthesis of other secondary metabolites

Carbapenems are broad-spectrum beta-lactam antibiotics, which are often considered as the antibiotics of last resort. A naturally occurring carbapenem, thienamycin, was first discovered in Streptomyces cattleya. This diagram shows how a simple carbapenem, carbapenem-3-carboxylate, is synthesized from malonyl-CoA and pyrroline-5-carboxylate. For structurally complex carbapenems, such as thienamycin, olivanic acid, epi-thienamycin and carbapenems of the OA-6129 group, uncertainty remains about the mechanism and timing for the inversion of the C-5 carbapenam bridgehead, the desaturation of the C-2/C-3 bond and the attachment of the C-2 and C-6 side chains.
